Polyketide sugar unit biosynthesis - Thermobacillus composti
KEGG pathway tco00523
Organism: Thermobacillus composti (Prokaryotes > Bacteria > Bacilli > Thermobacillus)
Projected from a reference pathway through KEGG orthologs, so not all of it need apply to this organism.
Class: Metabolism > Metabolism of terpenoids and polyketides

## dTDP-L-Rha biosynthesis, Glc-1P => dTDP-L-Rha (module M00793, complete in this genome)
1. D-Glucose 1-phosphate => dTDP-glucose. dTTP + D-Glucose 1-phosphate <=> Diphosphate + dTDP-glucose (R02328, EC 2.7.7.24). Catalysed by glucose-1-phosphate thymidylyltransferase: Theco_1149, Theco_3905.
2. dTDP-glucose => dTDP-4-oxo-6-deoxy-D-glucose. dTDP-glucose <=> dTDP-4-oxo-6-deoxy-D-glucose + H2O (R06513, EC 4.2.1.46). Catalysed by dTDP-glucose 4,6-dehydratase: Theco_3903.
3. dTDP-4-oxo-6-deoxy-D-glucose <=> dTDP-4-dehydro-beta-L-rhamnose (R06514, EC 5.1.3.13). Catalysed by dTDP-4-dehydrorhamnose 3,5-epimerase: Theco_3904.
4. dTDP-4-dehydro-beta-L-rhamnose => dTDP-L-rhamnose. dTDP-L-rhamnose + NADP+ <=> dTDP-4-dehydro-beta-L-rhamnose + NADPH + H+ (R02777, EC 1.1.1.133). Catalysed by dTDP-4-dehydrorhamnose reductase: Theco_1161, Theco_3902.

## Compounds on the reference map, across all species
D-Glucose 1-phosphate; dTDP-4-dehydro-beta-L-rhamnose; dTDP-glucose; dTDP-6-deoxy-beta-L-talose; dTDP-L-rhamnose; dTDP-4-amino-4,6-dideoxy-D-glucose; dTDP-D-glucuronate; dTDP-3,4-dioxo-2,6-dideoxy-D-glucose; dTDP-D-fucose; dTDP-4-dimethylamino-4,6-dideoxy-5-C-methyl-D-allose; dTDP-4-oxo-5-C-methyl-L-rhamnose; dTDP-4-amino-4,6-dideoxy-5-C-methyl-D-allose; dTDP-4-oxo-6-deoxy-D-glucose; dTDP-3-oxo-6-deoxy-D-glucose; dTDP-3-oxo-4,6-dideoxy-D-glucose; dTDP-3-amino-3,4,6-trideoxy-D-glucose; dTDP-D-desosamine; dTDP-6-deoxy-D-allose; dTDP-3-methyl-4-oxo-2,6-dideoxy-L-allose; dTDP-L-mycarose; Maltol; dTDP-L-megosamine; dTDP-L-olivose; dTDP-L-oleandrose; dTDP-4-oxo-2,6-dideoxy-D-glucose; dTDP-3-amino-3,6-dideoxy-D-glucose; dTDP-4-oxo-6-deoxy-D-allose; dTDP-4-oxo-2,6-dideoxy-L-mannose; dTDP-4-oxo-2,6-dideoxy-D-allose; dTDP-D-mycaminose; dTDP-3-amino-2,3,6-trideoxy-4-keto-D-glucose; dTDP-5-dimethyl-L-lyxose; dTDP-3-oxo-2,6-dideoxy-D-glucose; dTDP-2,6-dideoxy-D-kanosamine; dTDP-D-angolosamine; dTDP-4-oxo-2,3,6-trideoxy-D-glucose; dTDP-4-amino-2,3,4,6-tetradeoxy-D-glucose; dTDP-D-forosamine; dTDP-3-methyl-4-oxo-2,6-dideoxy-D-glucose; dTDP-3-amino-3,6-dideoxy-alpha-D-galactopyranose; dTDP-3-dimethylamino-3,6-dideoxy-alpha-D-galactopyranose; dTDP-3-dehydro-6-deoxy-alpha-D-galactopyranose; dTDP-3-acetamido-3,6-dideoxy-alpha-D-galactopyranose; dTDP-alpha-D-fucofuranose; dTDP-3-O-methyl-4-oxo-2,6-dideoxy-L-mannose; dTDP-3-N,N-dimethylamino-2,3,6-trideoxy-4-keto-D-glucose; dTDP-3-N,N-dimethylamino-4-oxo-2,3,6-trideoxy-L-allose; dTDP-4-hydroxyamino-4,6-dideoxy-alpha-D-glucose; dTDP-4-deoxy-4-thio-alpha-D-digitoxose; dTDP-3-O-methyl-beta-L-rhamnose; dTDP-4-oxo-alpha-D-xylose; dTDP-4-oxo-2-deoxy-alpha-D-pentos-2-ene; dTDP-4-oxo-2-deoxy-beta-L-xylose; dTDP-4-amino-2,4-dideoxy-beta-L-xylose; dTDP-4-methylamino-2,4-dideoxy-beta-L-xylose; dTDP-4-ethylamino-3-O-methyl-2,4-dideoxy-L-threo-pentopyranose; dTDP-3-methyl-4-oxo-alpha-D-ribopyranose; dTDP-madurosamine

## Modules complete in this genome
- dTDP-L-Rha biosynthesis, Glc-1P => dTDP-L-Rha (M00793)

## Related pathways
- Novobiocin biosynthesis; Amino sugar and nucleotide sugar metabolism; Streptomycin biosynthesis
